A KEGG organism pathway
Organism: Paraglaciecola mesophila (Prokaryotes > Bacteria > other Gammaproteobacteria > Paraglaciecola)
Projected from a reference pathway through KEGG orthologs, so not all of it need apply to this organism.

Reaction sequence 1:
Step 1: Acetyl-[acyl-carrier protein] + Malonyl-[acyl-carrier protein] => Acetoacetyl-[acp]. Acetyl-[acyl-carrier protein] + Malonyl-[acyl-carrier protein] <=> Acetoacetyl-[acp] + CO2 + Acyl-carrier protein (R04355, EC 2.3.1.179, 2.3.1.41). Catalysed by 3-oxoacyl-[acyl-carrier-protein] synthase I: FX988_03545, FX988_02336; 3-oxoacyl-[acyl-carrier-protein] synthase II: FX988_02339, FX988_00454.
Step 2: Acetoacetyl-[acp] <=> (3R)-3-Hydroxybutanoyl-[acyl-carrier protein]. (3R)-3-Hydroxybutanoyl-[acyl-carrier protein] + NADP+ <=> Acetoacetyl-[acp] + NADPH + H+ (R04533, EC 1.1.1.100). Catalysed by 3-oxoacyl-[acyl-carrier protein] reductase: FX988_01881, FX988_00118, FX988_02338, FX988_02377, FX988_03249, FX988_03276, FX988_00452, FX988_01774, FX988_03842.
Step 3: (3R)-3-Hydroxybutanoyl-[acyl-carrier protein] <=> But-2-enoyl-[acyl-carrier protein]. (3R)-3-Hydroxybutanoyl-[acyl-carrier protein] <=> But-2-enoyl-[acyl-carrier protein] + H2O (R04428, EC 4.2.1.59). Catalysed by 3-hydroxyacyl-[acyl-carrier protein] dehydratase / trans-2-decenoyl-[acyl-carrier protein] isomerase: FX988_00544; 3-hydroxyacyl-[acyl-carrier-protein] dehydratase: FX988_01442.
Step 4: But-2-enoyl-[acyl-carrier protein] <=> Butyryl-[acp]. Butyryl-[acp] + NAD+ <=> But-2-enoyl-[acyl-carrier protein] + NADH + H+ (R04429, EC 1.3.1.9). Catalysed by enoyl-[acyl-carrier protein] reductase / trans-2-enoyl-CoA reductase (NAD+): FX988_02132.
Step 5: Butyryl-[acp] + Malonyl-[acyl-carrier protein] => 3-Oxohexanoyl-[acp]. Butyryl-[acp] + Malonyl-[acyl-carrier protein] <=> 3-Oxohexanoyl-[acp] + CO2 + Acyl-carrier protein (R04952, EC 2.3.1.179, 2.3.1.41). Catalysed by 3-oxoacyl-[acyl-carrier-protein] synthase I: FX988_03545, FX988_02336; 3-oxoacyl-[acyl-carrier-protein] synthase II: FX988_02339, FX988_00454.
Step 6: 3-Oxohexanoyl-[acp] <=> (3R)-3-Hydroxyhexanoyl-[acyl-carrier protein]. (3R)-3-Hydroxyhexanoyl-[acyl-carrier protein] + NADP+ <=> 3-Oxohexanoyl-[acp] + NADPH + H+ (R04953, EC 1.1.1.100). Catalysed by 3-oxoacyl-[acyl-carrier protein] reductase: FX988_01881, FX988_00118, FX988_02338, FX988_02377, FX988_03249, FX988_03276, FX988_00452, FX988_01774, FX988_03842.
Step 7: (3R)-3-Hydroxyhexanoyl-[acyl-carrier protein] <=> trans-Hex-2-enoyl-[acp]. (3R)-3-Hydroxyhexanoyl-[acyl-carrier protein] <=> trans-Hex-2-enoyl-[acp] + H2O (R04954, EC 4.2.1.59). Catalysed by 3-hydroxyacyl-[acyl-carrier protein] dehydratase / trans-2-decenoyl-[acyl-carrier protein] isomerase: FX988_00544; 3-hydroxyacyl-[acyl-carrier-protein] dehydratase: FX988_01442.
Step 8: trans-Hex-2-enoyl-[acp] <=> Hexanoyl-[acp]. Hexanoyl-[acp] + NAD+ <=> trans-Hex-2-enoyl-[acp] + NADH + H+ (R04955, EC 1.3.1.9). Catalysed by enoyl-[acyl-carrier protein] reductase / trans-2-enoyl-CoA reductase (NAD+): FX988_02132.
Step 9: Hexanoyl-[acp] + Malonyl-[acyl-carrier protein] => 3-Oxooctanoyl-[acp]. Hexanoyl-[acp] + Malonyl-[acyl-carrier protein] <=> 3-Oxooctanoyl-[acp] + CO2 + Acyl-carrier protein (R04957, EC 2.3.1.179, 2.3.1.41). Catalysed by 3-oxoacyl-[acyl-carrier-protein] synthase I: FX988_03545, FX988_02336; 3-oxoacyl-[acyl-carrier-protein] synthase II: FX988_02339, FX988_00454.
Step 10: 3-Oxooctanoyl-[acp] <=> (3R)-3-Hydroxyoctanoyl-[acyl-carrier protein]. (3R)-3-Hydroxyoctanoyl-[acyl-carrier protein] + NADP+ <=> 3-Oxooctanoyl-[acp] + NADPH + H+ (R04536, EC 1.1.1.100). Catalysed by 3-oxoacyl-[acyl-carrier protein] reductase: FX988_01881, FX988_00118, FX988_02338, FX988_02377, FX988_03249, FX988_03276, FX988_00452, FX988_01774, FX988_03842.
Step 11: (3R)-3-Hydroxyoctanoyl-[acyl-carrier protein] <=> trans-Oct-2-enoyl-[acp]. (3R)-3-Hydroxyoctanoyl-[acyl-carrier protein] <=> trans-Oct-2-enoyl-[acp] + H2O (R04537, EC 4.2.1.59). Catalysed by 3-hydroxyacyl-[acyl-carrier protein] dehydratase / trans-2-decenoyl-[acyl-carrier protein] isomerase: FX988_00544; 3-hydroxyacyl-[acyl-carrier-protein] dehydratase: FX988_01442.
Step 12: trans-Oct-2-enoyl-[acp] <=> Octanoyl-[acp]. Octanoyl-[acp] + NAD+ <=> trans-Oct-2-enoyl-[acp] + NADH + H+ (R04958, EC 1.3.1.9). Catalysed by enoyl-[acyl-carrier protein] reductase / trans-2-enoyl-CoA reductase (NAD+): FX988_02132.
Step 13: Octanoyl-[acp] + Malonyl-[acyl-carrier protein] => 3-Oxodecanoyl-[acp]. Octanoyl-[acp] + Malonyl-[acyl-carrier protein] <=> 3-Oxodecanoyl-[acp] + CO2 + Acyl-carrier protein (R04960, EC 2.3.1.179, 2.3.1.41). Catalysed by 3-oxoacyl-[acyl-carrier-protein] synthase I: FX988_03545, FX988_02336; 3-oxoacyl-[acyl-carrier-protein] synthase II: FX988_02339, FX988_00454.
Step 14: 3-Oxodecanoyl-[acp] <=> (3R)-3-Hydroxydecanoyl-[acyl-carrier protein]. (3R)-3-Hydroxydecanoyl-[acyl-carrier protein] + NADP+ <=> 3-Oxodecanoyl-[acp] + NADPH (R04534, EC 1.1.1.100). Catalysed by 3-oxoacyl-[acyl-carrier protein] reductase: FX988_01881, FX988_00118, FX988_02338, FX988_02377, FX988_03249, FX988_03276, FX988_00452, FX988_01774, FX988_03842.
Step 15: (3R)-3-Hydroxydecanoyl-[acyl-carrier protein] <=> trans-Dec-2-enoyl-[acp]. (3R)-3-Hydroxydecanoyl-[acyl-carrier protein] <=> trans-Dec-2-enoyl-[acp] + H2O (R04535, EC 4.2.1.59). Catalysed by 3-hydroxyacyl-[acyl-carrier protein] dehydratase / trans-2-decenoyl-[acyl-carrier protein] isomerase: FX988_00544; 3-hydroxyacyl-[acyl-carrier-protein] dehydratase: FX988_01442.
Step 16: trans-Dec-2-enoyl-[acp] <=> Decanoyl-[acp]. Decanoyl-[acp] + NAD+ <=> trans-Dec-2-enoyl-[acp] + NADH + H+ (R04961, EC 1.3.1.9). Catalysed by enoyl-[acyl-carrier protein] reductase / trans-2-enoyl-CoA reductase (NAD+): FX988_02132.
Step 17: Decanoyl-[acp] + Malonyl-[acyl-carrier protein] => 3-Oxododecanoyl-[acp]. Decanoyl-[acp] + Malonyl-[acyl-carrier protein] <=> 3-Oxododecanoyl-[acp] + CO2 + Acyl-carrier protein (R04963, EC 2.3.1.179, 2.3.1.41). Catalysed by 3-oxoacyl-[acyl-carrier-protein] synthase I: FX988_03545, FX988_02336; 3-oxoacyl-[acyl-carrier-protein] synthase II: FX988_02339, FX988_00454.
Step 18: 3-Oxododecanoyl-[acp] <=> (3R)-3-Hydroxydodecanoyl-[acyl-carrier protein]. (3R)-3-Hydroxydodecanoyl-[acyl-carrier protein] + NADP+ <=> 3-Oxododecanoyl-[acp] + NADPH + H+ (R04964, EC 1.1.1.100). Catalysed by 3-oxoacyl-[acyl-carrier protein] reductase: FX988_01881, FX988_00118, FX988_02338, FX988_02377, FX988_03249, FX988_03276, FX988_00452, FX988_01774, FX988_03842.
Step 19: (3R)-3-Hydroxydodecanoyl-[acyl-carrier protein] <=> trans-Dodec-2-enoyl-[acp]. (3R)-3-Hydroxydodecanoyl-[acyl-carrier protein] <=> trans-Dodec-2-enoyl-[acp] + H2O (R04965, EC 4.2.1.59). Catalysed by 3-hydroxyacyl-[acyl-carrier protein] dehydratase / trans-2-decenoyl-[acyl-carrier protein] isomerase: FX988_00544; 3-hydroxyacyl-[acyl-carrier-protein] dehydratase: FX988_01442.
Step 20: trans-Dodec-2-enoyl-[acp] <=> Dodecanoyl-[acyl-carrier protein]. Dodecanoyl-[acyl-carrier protein] + NAD+ <=> trans-Dodec-2-enoyl-[acp] + NADH + H+ (R04724, EC 1.3.1.9). Catalysed by enoyl-[acyl-carrier protein] reductase / trans-2-enoyl-CoA reductase (NAD+): FX988_02132.
Step 21: Dodecanoyl-[acyl-carrier protein] + Malonyl-[acyl-carrier protein] => 3-Oxotetradecanoyl-[acp]. Dodecanoyl-[acyl-carrier protein] + Malonyl-[acyl-carrier protein] <=> 3-Oxotetradecanoyl-[acp] + CO2 + Acyl-carrier protein (R04726, EC 2.3.1.179, 2.3.1.41). Catalysed by 3-oxoacyl-[acyl-carrier-protein] synthase I: FX988_03545, FX988_02336; 3-oxoacyl-[acyl-carrier-protein] synthase II: FX988_02339, FX988_00454.
Step 22: 3-Oxotetradecanoyl-[acp] <=> (3R)-3-Hydroxytetradecanoyl-[acyl-carrier protein]. (3R)-3-Hydroxytetradecanoyl-[acyl-carrier protein] + NADP+ <=> 3-Oxotetradecanoyl-[acp] + NADPH + H+ (R04566, EC 1.1.1.100). Catalysed by 3-oxoacyl-[acyl-carrier protein] reductase: FX988_01881, FX988_00118, FX988_02338, FX988_02377, FX988_03249, FX988_03276, FX988_00452, FX988_01774, FX988_03842.
Step 23: (3R)-3-Hydroxytetradecanoyl-[acyl-carrier protein] <=> trans-Tetradec-2-enoyl-[acp]. (3R)-3-Hydroxytetradecanoyl-[acyl-carrier protein] <=> trans-Tetradec-2-enoyl-[acp] + H2O (R04568, EC 4.2.1.59). Catalysed by 3-hydroxyacyl-[acyl-carrier protein] dehydratase / trans-2-decenoyl-[acyl-carrier protein] isomerase: FX988_00544; 3-hydroxyacyl-[acyl-carrier-protein] dehydratase: FX988_01442.
Step 24: trans-Tetradec-2-enoyl-[acp] <=> Tetradecanoyl-[acp]. Tetradecanoyl-[acp] + NAD+ <=> trans-Tetradec-2-enoyl-[acp] + NADH + H+ (R04966, EC 1.3.1.9). Catalysed by enoyl-[acyl-carrier protein] reductase / trans-2-enoyl-CoA reductase (NAD+): FX988_02132.
Step 25: Tetradecanoyl-[acp] + Malonyl-[acyl-carrier protein] => 3-Oxohexadecanoyl-[acp]. Tetradecanoyl-[acp] + Malonyl-[acyl-carrier protein] <=> 3-Oxohexadecanoyl-[acp] + CO2 + Acyl-carrier protein (R04968, EC 2.3.1.179, 2.3.1.41). Catalysed by 3-oxoacyl-[acyl-carrier-protein] synthase I: FX988_03545, FX988_02336; 3-oxoacyl-[acyl-carrier-protein] synthase II: FX988_02339, FX988_00454.
Step 26: 3-Oxohexadecanoyl-[acp] <=> (3R)-3-Hydroxypalmitoyl-[acyl-carrier protein]. (3R)-3-Hydroxypalmitoyl-[acyl-carrier protein] + NADP+ <=> 3-Oxohexadecanoyl-[acp] + NADPH + H+ (R04543, EC 1.1.1.100). Catalysed by 3-oxoacyl-[acyl-carrier protein] reductase: FX988_01881, FX988_00118, FX988_02338, FX988_02377, FX988_03249, FX988_03276, FX988_00452, FX988_01774, FX988_03842.
Step 27: (3R)-3-Hydroxypalmitoyl-[acyl-carrier protein] <=> trans-Hexadec-2-enoyl-[acp]. (3R)-3-Hydroxypalmitoyl-[acyl-carrier protein] <=> trans-Hexadec-2-enoyl-[acp] + H2O (R04544, EC 4.2.1.59). Catalysed by 3-hydroxyacyl-[acyl-carrier protein] dehydratase / trans-2-decenoyl-[acyl-carrier protein] isomerase: FX988_00544; 3-hydroxyacyl-[acyl-carrier-protein] dehydratase: FX988_01442.
Step 28: trans-Hexadec-2-enoyl-[acp] <=> Hexadecanoyl-[acp]. Hexadecanoyl-[acp] + NAD+ <=> trans-Hexadec-2-enoyl-[acp] + NADH + H+ (R04969, EC 1.3.1.9). Catalysed by enoyl-[acyl-carrier protein] reductase / trans-2-enoyl-CoA reductase (NAD+): FX988_02132.

Reaction sequence 2 (genes listed for only part of it):
Step 1: Acetyl-CoA <=> Malonyl-CoA. ATP + Acetyl-CoA + HCO3- <=> ADP + Orthophosphate + Malonyl-CoA (R00742, EC 6.4.1.2). Catalysed by acetyl-CoA carboxylase, biotin carboxylase subunit: FX988_02520; acetyl-CoA carboxylase carboxyl transferase subunit alpha: FX988_01437; acetyl-CoA carboxylase carboxyl transferase subunit beta: FX988_01026; acetyl-CoA carboxylase biotin carboxyl carrier protein: FX988_02521.
Step 2: Malonyl-CoA => Malonyl-[acyl-carrier protein]. Malonyl-CoA + Acyl-carrier protein <=> CoA + Malonyl-[acyl-carrier protein] (R01626, EC 2.3.1.39). Catalysed by [acyl-carrier-protein] S-malonyltransferase: FX988_00451.
Step 3: From the substrate of step 1: Acetyl-CoA => Acetyl-[acyl-carrier protein]. Reaction R01624. No gene is listed for this step.
Step 4: Acetyl-[acyl-carrier protein] + Malonyl-[acyl-carrier protein] => Acetoacetyl-[acp]. Reaction R04355 (FX988_03545, FX988_02336, FX988_02339, FX988_00454), as in step 1 of reaction sequence 1.
  Alternative to steps 3-4: Acetyl-CoA + Malonyl-[acyl-carrier protein] => Acetoacetyl-[acp]. Acetyl-CoA + Malonyl-[acyl-carrier protein] <=> Acetoacetyl-[acp] + CoA + CO2 (R10707, EC 2.3.1.180). Catalysed by 3-oxoacyl-[acyl-carrier-protein] synthase III: FX988_00450.

Further reactions:
  Hexadecanoic acid => Palmitoyl-CoA. ATP + Hexadecanoic acid + CoA <=> AMP + Palmitoyl-CoA + Diphosphate (R01280, EC 6.2.1.3). Catalysed by long-chain-fatty-acid---CoA ligase: FX988_01157, FX988_01318, FX988_03099, FX988_01729.
  Acyl-[acyl-carrier protein] + Malonyl-[acyl-carrier protein] => 3-Oxoacyl-[acyl-carrier protein]. Acyl-[acyl-carrier protein] + Malonyl-[acyl-carrier protein] <=> 3-Oxoacyl-[acyl-carrier protein] + CO2 + Acyl-carrier protein (R02768, EC 2.3.1.179, 2.3.1.41). Catalysed by 3-oxoacyl-[acyl-carrier-protein] synthase I: FX988_03545, FX988_02336; 3-oxoacyl-[acyl-carrier-protein] synthase II: FX988_02339, FX988_00454.
  3-Oxoacyl-[acyl-carrier protein] <=> (3R)-3-Hydroxyacyl-[acyl-carrier protein]. (3R)-3-Hydroxyacyl-[acyl-carrier protein] + NADP+ <=> 3-Oxoacyl-[acyl-carrier protein] + NADPH + H+ (R02767, EC 1.1.1.100). Catalysed by 3-oxoacyl-[acyl-carrier protein] reductase: FX988_01881, FX988_00118, FX988_02338, FX988_02377, FX988_03249, FX988_03276, FX988_00452, FX988_01774, FX988_03842.
  (3R)-3-Hydroxyacyl-[acyl-carrier protein] <=> trans-2,3-Dehydroacyl-[acyl-carrier protein]. (3R)-3-Hydroxyacyl-[acyl-carrier protein] <=> trans-2,3-Dehydroacyl-[acyl-carrier protein] + H2O (R10208, EC 4.2.1.59). Catalysed by 3-hydroxyacyl-[acyl-carrier protein] dehydratase / trans-2-decenoyl-[acyl-carrier protein] isomerase: FX988_00544; 3-hydroxyacyl-[acyl-carrier-protein] dehydratase: FX988_01442.
  trans-2,3-Dehydroacyl-[acyl-carrier protein] <=> Acyl-[acyl-carrier protein]. Acyl-[acyl-carrier protein] + NAD+ <=> trans-2,3-Dehydroacyl-[acyl-carrier protein] + NADH + H+ (R01403, EC 1.3.1.9). Catalysed by enoyl-[acyl-carrier protein] reductase / trans-2-enoyl-CoA reductase (NAD+): FX988_02132.
  Hexadecanoyl-[acp] + Malonyl-[acyl-carrier protein] => 3-Oxostearoyl-[acp]. Hexadecanoyl-[acp] + Malonyl-[acyl-carrier protein] <=> 3-Oxostearoyl-[acp] + Acyl-carrier protein + CO2 (R07762, EC 2.3.1.179, 2.3.1.41). Catalysed by 3-oxoacyl-[acyl-carrier-protein] synthase I: FX988_03545, FX988_02336; 3-oxoacyl-[acyl-carrier-protein] synthase II: FX988_02339, FX988_00454.
  3-Oxostearoyl-[acp] <=> (3R)-3-Hydroxyoctadecanoyl-[acyl-carrier protein]. 3-Oxostearoyl-[acp] + NADPH + H+ <=> (3R)-3-Hydroxyoctadecanoyl-[acyl-carrier protein] + NADP+ (R07763, EC 1.1.1.100). Catalysed by 3-oxoacyl-[acyl-carrier protein] reductase: FX988_01881, FX988_00118, FX988_02338, FX988_02377, FX988_03249, FX988_03276, FX988_00452, FX988_01774, FX988_03842.
  (3R)-3-Hydroxyoctadecanoyl-[acyl-carrier protein] <=> (2E)-Octadecenoyl-[acp]. (3R)-3-Hydroxyoctadecanoyl-[acyl-carrier protein] <=> (2E)-Octadecenoyl-[acp] + H2O (R07764, EC 2.3.1.-, 4.2.1.-). Catalysed by 3-hydroxyacyl-[acyl-carrier-protein] dehydratase: FX988_01442.
  trans-Dec-2-enoyl-[acp] <=> cis-Dec-3-enoyl-[acp] (R07639, EC 5.3.3.14). Catalysed by 3-hydroxyacyl-[acyl-carrier protein] dehydratase / trans-2-decenoyl-[acyl-carrier protein] isomerase: FX988_00544.
  Long-chain fatty acid => Long-chain acyl-CoA. ATP + Long-chain fatty acid + CoA <=> AMP + Diphosphate + Long-chain acyl-CoA (R00390, EC 6.2.1.3). Catalysed by long-chain-fatty-acid---CoA ligase: FX988_01157, FX988_01318, FX988_03099, FX988_01729.

Other genes on the map:
  FX988_02325: Acyl carrier protein [K02078]
  FX988_02326: Meromycolate extension acyl carrier protein [K02078]
  FX988_00453: Acyl carrier protein [K02078]
  FX988_02376: hypothetical protein [K02078]

The pathway described above: Fatty acid biosynthesis - Paraglaciecola mesophila
KEGG pathway pmes00061
Class: Metabolism > Lipid metabolism

Modules complete in this genome:
  beta-Oxidation, acyl-CoA synthesis (M00086)
  Fatty acid biosynthesis, initiation (M00082)
  Fatty acid biosynthesis, elongation (M00083)
